A KEGG organism pathway
Organism: Pseudomonas viridinivis (Prokaryotes > Bacteria > other Gammaproteobacteria > Pseudomonas)
Projected from a reference pathway through KEGG orthologs, so not all of it need apply to this organism.
Only part of this genome's gene assignments is listed here.

Reactions
* 4-Hydroxy-3-polyprenylbenzoate => 2-Polyprenylphenol. 2-Polyprenylphenol + CO2 <=> 4-Hydroxy-3-polyprenylbenzoate (R04985, EC 4.1.1.98). Catalysed by flavin prenyltransferase: ubiX (AABC73_25000).
* 2-Polyprenyl-6-hydroxyphenol => 2-Polyprenyl-6-methoxyphenol. 2-Polyprenyl-6-hydroxyphenol + S-Adenosyl-L-methionine <=> 2-Polyprenyl-6-methoxyphenol + S-Adenosyl-L-homocysteine (R08769, EC 2.1.1.222). Catalysed by 2-polyprenyl-6-hydroxyphenyl methylase / 3-demethylubiquinone-9 3-methyltransferase: ubiG (AABC73_21510).
* 2-Polyprenyl-6-methoxyphenol => 2-Methoxy-6-all-trans-polyprenyl-1,4-benzoquinol. 2-Polyprenyl-6-methoxyphenol + Oxygen <=> 2-Methoxy-6-all-trans-polyprenyl-1,4-benzoquinol + H2O (R12658, EC 1.14.13.-). Catalysed by 2-octaprenyl-6-methoxyphenol hydroxylase: ubiH (AABC73_28305).
* 3-Demethylubiquinol => Ubiquinol. S-Adenosyl-L-methionine + 3-Demethylubiquinol <=> S-Adenosyl-L-homocysteine + Ubiquinol (R12657, EC 2.1.1.64). Catalysed by 2-polyprenyl-6-hydroxyphenyl methylase / 3-demethylubiquinone-9 3-methyltransferase: ubiG.
* Phylloquinone => Phylloquinol. Phylloquinone + NADH + H+ <=> Phylloquinol + NAD+ (R03816, EC 1.6.5.2). Catalysed by NAD(P)H dehydrogenase (quinone): wrbA (AABC73_21830).
* Menaquinone => Menaquinol. Menaquinone + H+ + NADH <=> Menaquinol + NAD+ (R02964, EC 1.6.5.2). Catalysed by NAD(P)H dehydrogenase (quinone): wrbA.
* 4-Hydroxybenzoyl-CoA => 4-Hydroxybenzoate. 4-Hydroxybenzoyl-CoA + H2O <=> 4-Hydroxybenzoate + CoA (R01301, EC 3.1.2.23). Catalysed by 4-hydroxybenzoyl-CoA thioesterase: ybgC (AABC73_07465).
* 2-Polyprenyl-6-methoxyphenol + Oxygen <=> 2-Polyprenyl-6-methoxy-1,4-benzoquinone + H2O (R08773, EC 1.14.13.-). Catalysed by 2-octaprenyl-6-methoxyphenol hydroxylase: ubiH.

This pathway is Ubiquinone and other terpenoid-quinone biosynthesis - Pseudomonas viridinivis.
KEGG pathway pvii00130
Class: Metabolism > Metabolism of cofactors and vitamins
